A KEGG organism pathway
Organism: Myotis daubentonii (Daubenton's bat) (Eukaryotes > Animals > Mammals > Chiroptera)
Derived from the reference map by orthology, which does not show that the pathway is active here.

## Reactions
  Morphine (BAN) => Morphine-3-glucuronide. Morphine + UDP-glucuronate <=> Morphine-3-glucuronide + UDP (R08262, EC 2.4.1.17). Catalysed by glucuronosyltransferase: 132218348, 132218369, 132218379, 132218386, 132218402, 132218448, 132218478, 132218507, 132218514, 132238369, 132238370, UGT1A1 (132238374).
  Morphine (BAN) => Morphine-6-glucuronide. Morphine + UDP-glucuronate <=> Morphine-6-glucuronide + UDP (R08263, EC 2.4.1.17). Catalysed by glucuronosyltransferase: 132218348, 132218369, 132218379, 132218386, 132218402, 132218448, 132218478, 132218507, 132218514, 132238369, 132238370, UGT1A1.
  Codeine (USP) => Codeine-6-glucuronide. UDP-glucuronate + Codeine <=> UDP + Codeine-6-glucuronide (R08261, EC 2.4.1.17). Catalysed by glucuronosyltransferase: 132218348, 132218369, 132218379, 132218386, 132218402, 132218448, 132218478, 132218507, 132218514, 132238369, 132238370, UGT1A1.
  Tamoxifen (INN) => Tamoxifen N-oxide. Tamoxifen + Oxygen + NADPH + H+ <=> Tamoxifen N-oxide + NADP+ + H2O (R08266, EC 1.14.13.8). Catalysed by dimethylaniline monooxygenase (N-oxide forming) / hypotaurine monooxygenase: FMO3 (132220278), FMO1 (132220409), 132220958, FMO2 (132221408).
  Aldophosphamide => 4-Glutathionyl cyclophosphamide. Aldophosphamide + Glutathione <=> 4-Glutathionyl cyclophosphamide + H2O (R08280, EC 2.5.1.18). Catalysed by prostaglandin-H2 D-isomerase / glutathione transferase: HPGDS (132227082); glutathione S-transferase kappa 1: GSTK1 (132242858); glutathione S-transferase P: GSTP1 (132241327).
  Aldophosphamide => Alcophosphamide. Aldophosphamide + NADH + H+ <=> Alcophosphamide + NAD+ (R08281, EC 1.1.1.1). Catalysed by S-(hydroxymethyl)glutathione dehydrogenase / alcohol dehydrogenase: 132215913; alcohol dehydrogenase 1/7: 132215907; alcohol dehydrogenase 6: ADH6 (132216001); alcohol dehydrogenase 4: 132215912.
  Aldophosphamide => Carboxyphosphamide. Aldophosphamide + NAD+ + H2O <=> Carboxyphosphamide + NADH + H+ (R08282, EC 1.2.1.5). Catalysed by aldehyde dehydrogenase (NAD(P)+): ALDH3A1 (132217940), ALDH3B2 (132241317), ALDH3B1 (132241321).
  Aldophosphamide => Carboxyphosphamide. Aldophosphamide + NADP+ + H2O <=> Carboxyphosphamide + NADPH + H+ (R08283, EC 1.2.1.5). Catalysed by aldehyde dehydrogenase (NAD(P)+): ALDH3A1, ALDH3B2, ALDH3B1.
  Lidocaine (JP19/USP/INN) => Monoethylglycinexylidide. Lidocaine <=> Monoethylglycinexylidide (R08293, EC 1.14.14.1). Catalysed by cytochrome P450 family 1 subfamily A2: CYP1A2 (132226266).
  Lidocaine (JP19/USP/INN) => 3-Hydroxylidocaine. Lidocaine + NADPH + Oxygen + H+ <=> 3-Hydroxylidocaine + NADP+ + H2O (R08294, EC 1.14.14.1). Catalysed by cytochrome P450 family 1 subfamily A2: CYP1A2.
  Felbamate (USPINN) => p-Hydroxyfelbamate. Felbamate + NADPH + H+ + Oxygen <=> p-Hydroxyfelbamate + NADP+ + H2O (R08303, EC 1.14.14.-). Catalysed by cytochrome P450 family 2 subfamily E1: CYP2E1 (132214409).
  Felbamate (USPINN) => 2-Hydroxyfelbamate. Felbamate + NADPH + H+ + Oxygen <=> 2-Hydroxyfelbamate + NADP+ + H2O (R08304, EC 1.14.14.-). Catalysed by cytochrome P450 family 2 subfamily E1: CYP2E1.
  2-Phenyl-1,3-propanediol monocarbamate => 3-Carbamoyl-2-phenylpropionaldehyde. 2-Phenyl-1,3-propanediol monocarbamate + NAD+ <=> 3-Carbamoyl-2-phenylpropionaldehyde + NADH + H+ (R08306, EC 1.1.1.1). Catalysed by S-(hydroxymethyl)glutathione dehydrogenase / alcohol dehydrogenase: 132215913; alcohol dehydrogenase 1/7: 132215907; alcohol dehydrogenase 6: ADH6; alcohol dehydrogenase 4: 132215912.
  3-Carbamoyl-2-phenylpropionaldehyde => 3-Carbamoyl-2-phenylpropionic acid. 3-Carbamoyl-2-phenylpropionaldehyde + NAD+ + H2O <=> 3-Carbamoyl-2-phenylpropionic acid + NADH + H+ (R08307, EC 1.2.1.5). Catalysed by aldehyde dehydrogenase (NAD(P)+): ALDH3A1, ALDH3B2, ALDH3B1.
  4-Hydroxy-5-phenyltetrahydro-1,3-oxazin-2-one => 5-Phenyl-1,3-oxazinane-2,4-dione. 4-Hydroxy-5-phenyltetrahydro-1,3-oxazin-2-one + NAD+ <=> 5-Phenyl-1,3-oxazinane-2,4-dione + NADH + H+ (R08310, EC 1.1.1.1). Catalysed by S-(hydroxymethyl)glutathione dehydrogenase / alcohol dehydrogenase: 132215913; alcohol dehydrogenase 1/7: 132215907; alcohol dehydrogenase 6: ADH6; alcohol dehydrogenase 4: 132215912.
  Didemethylcitalopram => Citalopram aldehyde. Didemethylcitalopram + H2O + Oxygen <=> Citalopram aldehyde + Ammonia + Hydrogen peroxide (R08348, EC 1.4.3.4). Catalysed by monoamine oxidase: MAOB (132223245), 132224370.
  Citalopram aldehyde => Citalopram propionic acid. Citalopram aldehyde + H2O + Oxygen <=> Citalopram propionic acid + Hydrogen peroxide (R08349, EC 1.2.3.1). Catalysed by aldehyde oxidase: 132238107.
  Demethylcitalopram => Citalopram aldehyde. Demethylcitalopram + Oxygen + H2O <=> Citalopram aldehyde + Methylamine + Hydrogen peroxide (R08347, EC 1.4.3.4). Catalysed by monoamine oxidase: MAOB, 132224370.
  Citalopram (USP/INN) => Citalopram aldehyde. Citalopram + Oxygen + H2O <=> Citalopram aldehyde + Dimethylamine + Hydrogen peroxide (R08346, EC 1.4.3.4). Catalysed by monoamine oxidase: MAOB, 132224370.

This pathway is Drug metabolism - cytochrome P450 - Myotis daubentonii (Daubenton's bat).
KEGG pathway mdt00982
Class: Metabolism > Xenobiotics biodegradation and metabolism
